Organism: Durio zibethinus
Source: MapMan bin assignment (PLAZA 5.0)

Genes assigned to this bin (1):
- Duzib177G0087

MapMan bin: Cell cycle organisation > mitosis and meiosis > meiotic recombination > meiotic crossover > FANCM-MHF DNA remodeling complex > DNA translocase component FANCM
Identifier: 13.3.5.5.4.1
Parent bin: Cell cycle organisation > mitosis and meiosis > meiotic recombination > meiotic crossover > FANCM-MHF DNA remodeling complex
